A KEGG organism pathway
Organism: Streptomyces tendae (Prokaryotes > Bacteria > Actinomycetota > Streptomyces)
Derived from the reference map by orthology, which does not show that the pathway is active here.
Only part of this genome's gene assignments is listed here.

Reactions:
  2,4,6/3,5-Pentahydroxycyclohexanone <=> 3D-3,5/4-Trihydroxycyclohexane-1,2-dione. 2,4,6/3,5-Pentahydroxycyclohexanone <=> 3D-3,5/4-Trihydroxycyclohexane-1,2-dione + H2O (R02782, EC 4.2.1.44). Catalysed by inosose dehydratase: F3L20_15360.
  3D-3,5/4-Trihydroxycyclohexane-1,2-dione => 5-Deoxy-D-glucuronate. 3D-3,5/4-Trihydroxycyclohexane-1,2-dione + H2O <=> 5-Deoxy-D-glucuronate (R08603, EC 3.7.1.22). Catalysed by 3D-(3,5/4)-trihydroxycyclohexane-1,2-dione acylhydrolase (decyclizing): iolD (F3L20_15325).
  2-Deoxy-5-keto-D-gluconic acid => 2-Deoxy-5-keto-D-gluconic acid 6-phosphate. 2-Deoxy-5-keto-D-gluconic acid + ATP <=> 2-Deoxy-5-keto-D-gluconic acid 6-phosphate + ADP (R05661, EC 2.7.1.92). Catalysed by 5-dehydro-2-deoxygluconokinase: iolC (F3L20_15340).
  3-Oxopropanoate => Acetyl-CoA. 3-Oxopropanoate + CoA + NAD+ <=> Acetyl-CoA + CO2 + NADH + H+ (R00705, EC 1.2.1.18, 1.2.1.27). Catalysed by malonate-semialdehyde dehydrogenase (acetylating) / methylmalonate-semialdehyde dehydrogenase: mmsA (F3L20_26960).
  3-Oxopropanoate => Acetyl-CoA. 3-Oxopropanoate + CoA + NADP+ <=> Acetyl-CoA + CO2 + NADPH + H+ (R00706, EC 1.2.1.18). Catalysed by malonate-semialdehyde dehydrogenase (acetylating) / methylmalonate-semialdehyde dehydrogenase: mmsA.

The pathway described above: Inositol phosphate metabolism - Streptomyces tendae
KEGG pathway stee00562
Class: Metabolism > Carbohydrate metabolism
